MapMan bin: Amino acid metabolism > biosynthesis > glutamate family > glutamate-derived amino acids > proline
Species: Oryza sativa ssp. japonica
Database: MapMan bin assignment (PLAZA 5.0)
Identifier: 4.1.1.1.4
Parent bin: Amino acid metabolism > biosynthesis > glutamate family > glutamate-derived amino acids
Child terms with annotated genes: Amino acid metabolism > biosynthesis > glutamate family > glutamate-derived amino acids > proline > main pathway (3); Amino acid metabolism > biosynthesis > glutamate family > glutamate-derived amino acids > proline > alternative pathway (1)

Amino acid metabolism > biosynthesis > glutamate family > glutamate-derived amino acids > proline > main pathway (3):
LOC4324853, LOC4325755, P5CS1

Amino acid metabolism > biosynthesis > glutamate family > glutamate-derived amino acids > proline > alternative pathway (1):
- LOC4333554 (ornithine aminotransferase, mitochondrial-like)
